# Protein biosynthesis > organelle machinery > plastidial ribosome biogenesis > large ribosomal subunit proteome > component uL29c

Organism: Lotus japonicus
Source: MapMan bin assignment (MapMan store resource 543)

Genes assigned to this bin (1):
- lotjagi4g1v0396600

Identifier: 17.6.2.2.25
Parent bin: Protein biosynthesis > organelle machinery > plastidial ribosome biogenesis > large ribosomal subunit proteome
